Steroid biosynthesis - Nothoprocta perdicaria (Chilean tinamou)
KEGG pathway npd00100
Organism: Nothoprocta perdicaria (Chilean tinamou) (Eukaryotes > Animals > Birds > Palaeognathae)
The steps and any description are KEGG's general ones. This genome's genes are matched to them by orthology.
Class: Metabolism > Lipid metabolism

## Cholecalciferol biosynthesis (module M00103, complete in this genome)
1. 7-Dehydrocholesterol => Vitamin D3. 7-Dehydrocholesterol + hn <=> Vitamin D3 (R03311). Non-enzymatic.
2. Vitamin D3 => Calcidiol. Calcidiol + [Oxidized NADPH---hemoprotein reductase] + H2O <=> Vitamin D3 + [Reduced NADPH---hemoprotein reductase] + Oxygen (R03611, EC 1.14.14.24). Catalysed by vitamin D 25-hydroxylase: 112948840.
3. Calcidiol => Calcitriol. Calcidiol + 2 Reduced adrenal ferredoxin + 2 H+ + Oxygen <=> Calcitriol + Oxidized adrenal ferredoxin + H2O (R03610, EC 1.14.15.18). Catalysed by calcidiol 1-monooxygenase (25-hydroxyvitamin D3 1alpha-hydroxylase): 112952263.

## Cholesterol biosynthesis, FPP => cholesterol (module M00101, partly present)
1. trans,trans-Farnesyl diphosphate => Presqualene diphosphate. 2 trans,trans-Farnesyl diphosphate <=> Diphosphate + Presqualene diphosphate (R00702, EC 2.5.1.21). Catalysed by farnesyl-diphosphate farnesyltransferase: FDFT1 (112948541).
2. Presqualene diphosphate => Squalene. Presqualene diphosphate + NADPH + H+ <=> Diphosphate + Squalene + NADP+ (R02872, EC 2.5.1.21). Catalysed by farnesyl-diphosphate farnesyltransferase: FDFT1.
3. Squalene => (S)-2,3-Epoxysqualene. Squalene + Oxygen + [Reduced NADPH---hemoprotein reductase] <=> (S)-2,3-Epoxysqualene + [Oxidized NADPH---hemoprotein reductase] + H2O (R02874, EC 1.14.14.17). Catalysed by squalene monooxygenase: SQLE (112952744).
4. (S)-2,3-Epoxysqualene <=> Lanosterol (R03199, EC 5.4.99.7). Catalysed by lanosterol synthase: LSS (112955597).
5. Lanosterol => 4,4-Dimethyl-5alpha-cholesta-8,14,24-trien-3beta-ol. Lanosterol + 3 [Reduced NADPH---hemoprotein reductase] + 3 Oxygen <=> 4,4-Dimethyl-5alpha-cholesta-8,14,24-trien-3beta-ol + Formate + 3 [Oxidized NADPH---hemoprotein reductase] + 4 H2O (R05640, EC 1.14.14.154). Catalysed by sterol 14alpha-demethylase: 112947354.
6. 4,4-Dimethyl-5alpha-cholesta-8,14,24-trien-3beta-ol => 14-Demethyllanosterol. 14-Demethyllanosterol + NADP+ <=> 4,4-Dimethyl-5alpha-cholesta-8,14,24-trien-3beta-ol + NADPH + H+ (R05639, EC 1.3.1.70). Catalysed by Delta14-sterol reductase (lamin-B receptor): LBR (112942773).
7. 14-Demethyllanosterol => 4alpha-Methylzymosterol-4-carboxylate. 14-Demethyllanosterol + 6 Ferrocytochrome b5 + 3 Oxygen + 6 H+ <=> 4alpha-Methylzymosterol-4-carboxylate + 6 Ferricytochrome b5 + 4 H2O (R07509, EC 1.14.18.9). Catalysed by methylsterol monooxygenase: MSMO1 (112949272).
8. 4alpha-Methylzymosterol-4-carboxylate => 3-Keto-4-methylzymosterol. 4alpha-Methylzymosterol-4-carboxylate + NADP+ <=> 3-Keto-4-methylzymosterol + NADPH + H+ + CO2 (R07494, EC 1.1.1.170). Catalysed by sterol-4alpha-carboxylate 3-dehydrogenase (decarboxylating): NSDHL (112946970).
9. 3-Keto-4-methylzymosterol => 4alpha-Methylzymosterol. 3-Keto-4-methylzymosterol + NADPH + H+ <=> 4alpha-Methylzymosterol + NADP+ (R07495, EC 1.1.1.270). Catalysed by 17beta-estradiol 17-dehydrogenase / 3beta-hydroxysteroid 3-dehydrogenase: HSD17B7 (112951140).
10. 4alpha-Methylzymosterol => 4alpha-Carboxy-5alpha-cholesta-8,24-dien-3beta-ol. 4alpha-Methylzymosterol + 6 Ferrocytochrome b5 + 3 Oxygen + 6 H+ <=> 4alpha-Carboxy-5alpha-cholesta-8,24-dien-3beta-ol + 6 Ferricytochrome b5 + 4 H2O (R12403, EC 1.14.18.9). Catalysed by methylsterol monooxygenase: MSMO1.
11. 4alpha-Carboxy-5alpha-cholesta-8,24-dien-3beta-ol => Zymosterone. 4alpha-Carboxy-5alpha-cholesta-8,24-dien-3beta-ol + NADP+ <=> Zymosterone + NADPH + H+ + CO2 (R12404, EC 1.1.1.170). Catalysed by sterol-4alpha-carboxylate 3-dehydrogenase (decarboxylating): NSDHL.
12. Zymosterone => Zymosterol. Zymosterone + NADPH + H+ <=> Zymosterol + NADP+ (R12405, EC 1.1.1.270). Catalysed by 17beta-estradiol 17-dehydrogenase / 3beta-hydroxysteroid 3-dehydrogenase: HSD17B7.
13. Zymosterol <=> 5alpha-Cholest-8-en-3beta-ol. Zymosterol + NADPH + H+ <=> 5alpha-Cholest-8-en-3beta-ol + NADP+ (R07498, EC 1.3.1.72). Catalysed by Delta24-sterol reductase: DHCR24 (112943439).
14. 5alpha-Cholest-8-en-3beta-ol => Lathosterol. Reaction R03353. No gene is listed for this step.
15. Lathosterol => 7-Dehydrocholesterol. Lathosterol + 2 Ferrocytochrome b5 + Oxygen + 2 H+ <=> 7-Dehydrocholesterol + 2 Ferricytochrome b5 + 2 H2O (R07215, EC 1.14.19.20). Catalysed by Delta7-sterol 5-desaturase: SC5D (112946332).
16. 7-Dehydrocholesterol => Cholesterol. Cholesterol + NAD+ <=> 7-Dehydrocholesterol + NADH + H+ (R01451, EC 1.3.1.21). Catalysed by 7-dehydrocholesterol reductase: DHCR7 (112948891). Alternatively: Cholesterol + NADP+ <=> 7-Dehydrocholesterol + NADPH + H+ (R01456, EC 1.3.1.21). Catalysed by 7-dehydrocholesterol reductase: DHCR7.

## Further reactions
  Obtusifoliol => 4alpha-Methyl-5alpha-ergosta-8,14,24(28)-trien-3beta-ol. Obtusifoliol + 3 [Reduced NADPH---hemoprotein reductase] + 3 Oxygen <=> 4alpha-Methyl-5alpha-ergosta-8,14,24(28)-trien-3beta-ol + Formate + 3 [Oxidized NADPH---hemoprotein reductase] + 4 H2O (R05731, EC 1.14.14.154). Catalysed by sterol 14alpha-demethylase: 112947354.
  Delta7-Avenasterol => 5-Dehydroavenasterol. Delta7-Avenasterol + 2 Ferrocytochrome b5 + Oxygen + 2 H+ <=> 5-Dehydroavenasterol + 2 Ferricytochrome b5 + 2 H2O (R07486, EC 1.14.19.20). Catalysed by Delta7-sterol 5-desaturase: SC5D.
  5-Dehydroavenasterol <=> Isofucosterol (R07487, EC 1.3.1.21). Catalysed by 7-dehydrocholesterol reductase: DHCR7.
  Isofucosterol => beta-Sitosterol. Isofucosterol + NADPH + H+ <=> beta-Sitosterol + NADP+ (R07488, EC 1.3.1.-). Catalysed by Delta24-sterol reductase: DHCR24.
  Episterol => 5-Dehydroepisterol. Episterol + 2 Ferrocytochrome b5 + Oxygen + 2 H+ <=> 5-Dehydroepisterol + 2 Ferricytochrome b5 + 2 H2O (R07491, EC 1.14.19.20). Catalysed by Delta7-sterol 5-desaturase: SC5D.
  5-Dehydroepisterol <=> 24-Methylenecholesterol (R07492, EC 1.3.1.21). Catalysed by 7-dehydrocholesterol reductase: DHCR7.
  24-Methylenecholesterol => Campesterol. 24-Methylenecholesterol + NADPH + H+ <=> Campesterol + NADP+ (R07493, EC 1.3.1.-). Catalysed by Delta24-sterol reductase: DHCR24.
  Episterol => 5,7,24(28)-Ergostatrienol. Episterol + 2 Ferrocytochrome b5 + Oxygen + 2 H+ <=> 5,7,24(28)-Ergostatrienol + 2 Ferricytochrome b5 + 2 H2O (R07505). Catalysed by Delta7-sterol 5-desaturase: SC5D.
  24-Methylenecholesterol => 24-epi-Campesterol. 24-Methylenecholesterol + NADPH + H+ <=> 24-epi-Campesterol + NADP+ (R11096, EC 1.3.1.-). Catalysed by Delta24-sterol reductase: DHCR24.
  Lanosterol <=> 24,25-Dihydrolanosterol. Lanosterol + NADPH + H+ <=> 24,25-Dihydrolanosterol + NADP+ (R03689, EC 1.3.1.72). Catalysed by Delta24-sterol reductase: DHCR24.
  Lanosterol => 4,4-Dimethyl-5alpha-cholesta-8,14,24-trien-3beta-ol. Lanosterol + 6 Reduced ferredoxin + 6 H+ + 3 Oxygen <=> 4,4-Dimethyl-5alpha-cholesta-8,14,24-trien-3beta-ol + Formate + 6 Oxidized ferredoxin + 4 H2O (R12323, EC 1.14.15.36). Catalysed by sterol 14alpha-demethylase: 112947354.
  14-Demethyllanosterol <=> 4,4-Dimethyl-5alpha-cholesta-8-en-3beta-ol. 14-Demethyllanosterol + NADPH + H+ <=> 4,4-Dimethyl-5alpha-cholesta-8-en-3beta-ol + NADP+ (R07499, EC 1.3.1.72). Catalysed by Delta24-sterol reductase: DHCR24.
  7-Dehydrodesmosterol <=> 7-Dehydrocholesterol. 7-Dehydrodesmosterol + NADPH + H+ <=> 7-Dehydrocholesterol + NADP+ (R07507, EC 1.3.1.72). Catalysed by Delta24-sterol reductase: DHCR24.
  Lathosterol <=> 5alpha-Cholesta-7,24-dien-3beta-ol. Lathosterol + NADP+ <=> 5alpha-Cholesta-7,24-dien-3beta-ol + NADPH + H+ (R05703, EC 1.3.1.72). Catalysed by Delta24-sterol reductase: DHCR24.
  Cholesterol <=> Desmosterol. Cholesterol + NADP+ <=> Desmosterol + H+ + NADPH (R01457, EC 1.3.1.72). Catalysed by Delta24-sterol reductase: DHCR24.
  Cholesterol <=> Cholesterol ester. Acyl-CoA + Cholesterol <=> CoA + Cholesterol ester (R01461, EC 2.3.1.26). Catalysed by sterol O-acyltransferase: SOAT1 (112947695).
  Cholesterol ester => Cholesterol. Cholesterol ester + H2O <=> Cholesterol + Fatty acid (R01462, EC 3.1.1.13). Catalysed by lysosomal acid lipase/cholesteryl ester hydrolase: 112948418, LIPA (112957549), 112957812; bile salt-stimulated lipase: CEL (112955884).
  Calcidiol => Secalciferol. Calcidiol + 2 Reduced adrenal ferredoxin + 2 H+ + Oxygen <=> Secalciferol + 2 Oxidized adrenal ferredoxin + H2O (R09516, EC 1.14.15.16). Catalysed by vitamin D3 24-hydroxylase: 112949674.
  Calcitriol => Calcitetrol. Calcitriol + 2 Reduced adrenal ferredoxin + 2 H+ + Oxygen <=> Calcitetrol + 2 Oxidized adrenal ferredoxin + H2O (R09515, EC 1.14.15.16). Catalysed by vitamin D3 24-hydroxylase: 112949674.

## Compounds on the reference map, across all species
Cholesterol; trans,trans-Farnesyl diphosphate; Squalene; (S)-2,3-Epoxysqualene; 7-Dehydrocholesterol; Lathosterol; Calcidiol; Calcitriol; Ergosterol; Lanosterol; beta-Sitosterol; Campesterol; Desmosterol; Cycloartenol; Obtusifoliol; Cycloeucalenol; Cholesterol ester; Presqualene diphosphate; 5alpha-Cholest-8-en-3beta-ol; Fecosterol; 4alpha-Methylzymosterol; 7-Dehydrodesmosterol; 14-Demethyllanosterol; 24,25-Dihydrolanosterol; Zymosterol; 5alpha-Cholesta-7,24-dien-3beta-ol; Ergosta-5,7,22,24(28)-tetraen-3beta-ol; Vitamin D2; Stigmasterol; Vitamin D3; Secalciferol; Brassicasterol; Isofucosterol; 24-Methylidenecycloartanol; 4,4-Dimethyl-5alpha-cholesta-8,14,24-trien-3beta-ol; 4alpha-Methyl-5alpha-ergosta-8,14,24(28)-trien-3beta-ol; 24-Methylenelophenol; 24-Ethylidenelophenol; 4alpha-Methylfecosterol; Episterol; 5-Dehydroepisterol; 24-Methylenecholesterol; Delta7-Avenasterol; 5-Dehydroavenasterol; 4alpha-Methylzymosterol-4-carboxylate; 3-Keto-4-methylzymosterol; 4,4-Dimethyl-5alpha-cholesta-8-en-3beta-ol; Calcitetrol; 24-epi-Campesterol; 4alpha-Carboxy-5alpha-cholesta-8,24-dien-3beta-ol; 3beta-Hydroxy-4beta,14alpha-dimethyl-9beta,19-cyclo-5alpha-ergost-24(24(1))-en-4alpha-carboxylate; 3beta-Hydroxyergosta-7,24(24(1))-dien-4alpha-carboxylate; 4alpha-Carboxy-stigmasta-7,24(24(1))-dien-3beta-ol; Cycloeucalenone; Episterone; Avenastenone; Zymosterone

## Modules complete in this genome
  Cholecalciferol biosynthesis (M00103)

## Related pathways
  Primary bile acid biosynthesis; Steroid hormone biosynthesis; Terpenoid backbone biosynthesis
